One subsystem of EMBL GEMs Starkeya novella DSM 506, a genome-scale metabolic model of Starkeya novella DSM 506: 3 reactions and 4 genes.
The model file names no subsystems; reactions are grouped by the subsystem or pathway that their identifiers have in BiGG, VMH, KEGG or MetaCyc, so a group may be only a fragment of its pathway.

- H+ [periplasm] + 3 Hydroxyphenylacetic acid [periplasm] -> H+ [cytosol] + 3 Hydroxyphenylacetic acid [cytosol]. HPA permease, encoded by WP_013167308.1.
- H+ + Nicotinamide adenine dinucleotide - reduced + O2 + 3 Hydroxyphenylacetic acid -> H2O + Nicotinamide adenine dinucleotide + 3-4-Dihydroxyphenylacetate in the cytosol. HPA monooxygenase (EC 1.14.14.9), encoded by WP_013166928.1 and WP_013167429.1.
- Phenylacetic acid [extracellular space] <-> Phenylacetic acid [periplasm]. Phenylacetic acid transport via outer membrane porin, encoded by WP_081440919.1.

Genes: WP_013167308.1, WP_013166928.1, WP_013167429.1, WP_081440919.1

Subsystem: Aromatic Acid Breakdown